Nitrate reduction (assimilation) in Niveispirillum cyanobacteriorum

Class: Nitrogen metabolism. Proteins placed by automatic annotation (unreviewed entries).

Other members. Genes: C0V82_25165 (A0A2K9NKW9)
